Sulfur relay system - Phototrophicus methaneseepsis
KEGG pathway pmet04122
Organism: Phototrophicus methaneseepsis (Prokaryotes > Bacteria > Chloroflexota > Phototrophicus)
Derived from the reference map by orthology, which does not show that the pathway is active here.
Class: Genetic Information Processing > Folding, sorting and degradation

Ubiquitin and ubiquitin-like proteins (Ubls) are signalling messengers that control many cellular functions, such as cell proliferation, apoptosis, and DNA repair. It is suggested that Ub-protein modification evolved from prokaryotic sulfurtransfer systems. Molybdenum cofactor (Moco) and thiamin are sulfur-containing cofactors whose biosynthesis includes a key sulfur transfer step that uses unique sulfur carrier proteins, MoaD and ThiS. Ubiquitin, MoaD, and ThiS are all structurally related proteins whose C-termini are activated through adenylation by homologous E1-like enzymes. s2T biosynthesis may share similar chemistry with Moco and thiamin synthesis. In Saccharomyces cerevisiae, Urm1 and Uba4 function as part of a ubl protein conjugation system, though they have sequence homology to bacterial sulfur-transfer enzymes and the ability to function in sulfur transfer.

[Interactions and regulation (reference wiring, genes placed by orthology)]
- G4Y79_15580 [iscS] activates G4Y79_11005 [TST].
- moaD/G4Y79_12135 [moaD] binds moeB.
- moaD/G4Y79_12135 [moaD] activates moaD.
- G4Y79_15580 [iscS] activates moeB.

[Genes]
- G4Y79_15580: cysteine desulfurase [K04487; EC 2.8.1.7]
- G4Y79_11005: sulfurtransferase [K01011; EC 2.8.1.1, 2.8.1.2]
- mnmA (G4Y79_15585): tRNA 2-thiouridine(34) synthase MnmA [K00566; EC 2.8.1.13]
- moaA (G4Y79_03750): GTP 3',8-cyclase MoaA [K03639; EC 4.1.99.22]
- G4Y79_12135: MoaD/ThiS family protein [K03636]
- moaD (G4Y79_17255): molybdopterin converting factor subunit 1 [K21142; EC 2.8.1.12]
- moeB (G4Y79_12115): molybdopterin-synthase adenylyltransferase MoeB [K21147; EC 2.7.7.80, 2.7.7.-, 2.8.1.11, 2.8.1.-]
- moaC (G4Y79_17260): cyclic pyranopterin monophosphate synthase MoaC [K03637; EC 4.6.1.17]
- G4Y79_08355: molybdenum cofactor biosynthesis protein MoaB [K03638; EC 2.7.7.75]
